Glutathione metabolism - Candidatus Electrothrix communis
KEGG pathway ecom00480
Organism: Candidatus Electrothrix communis (Prokaryotes > Bacteria > Thermodesulfobacteriota > Electrothrix)
Genes are placed on KEGG's reference pathway by orthology. The organism may not use every step.
Class: Metabolism > Metabolism of other amino acids

Reactions:
L-Glutamate => gamma-L-Glutamyl-L-cysteine. ATP + L-Glutamate + L-Cysteine <=> ADP + Orthophosphate + gamma-L-Glutamyl-L-cysteine (R00894, EC 6.3.2.2). Catalysed by glutamate---cysteine ligase / carboxylate-amine ligase: QTN59_03885.
5-Oxoproline => L-Glutamate. ATP + 5-Oxoproline + 2 H2O <=> ADP + Orthophosphate + L-Glutamate (R00251, EC 3.5.2.9). Catalysed by 5-oxoprolinase (ATP-hydrolysing): QTN59_03645.
Glutathione => Cys-Gly + L-Glutamate. Glutathione + H2O <=> Cys-Gly + L-Glutamate (R00494, EC 3.4.19.13). Catalysed by gamma-glutamyltranspeptidase / glutathione hydrolase: QTN59_03890.
Cys-Gly => Glycine + L-Cysteine. Cys-Gly + H2O <=> L-Cysteine + Glycine (R00899, EC 3.4.11.1, 3.4.11.2). Catalysed by leucyl aminopeptidase: QTN59_09690; aminopeptidase N: pepN (QTN59_07875).
Glutathione + L-Amino acid => (5-L-Glutamyl)-L-amino acid + Cys-Gly. Glutathione + L-Amino acid <=> Cys-Gly + (5-L-Glutamyl)-L-amino acid (R01262, EC 2.3.2.2). Catalysed by gamma-glutamyltranspeptidase / glutathione hydrolase: QTN59_03890.
R-S-Glutathione => R-S-Cysteinylglycine + L-Glutamate. R-S-Glutathione + H2O <=> R-S-Cysteinylglycine + L-Glutamate (R03916, EC 2.3.2.2). Catalysed by gamma-glutamyltranspeptidase / glutathione hydrolase: QTN59_03890.
R-S-Cysteinylglycine => S-Substituted L-cysteine + Glycine. R-S-Cysteinylglycine + H2O <=> S-Substituted L-cysteine + Glycine (R04951, EC 3.4.11.1, 3.4.11.2). Catalysed by leucyl aminopeptidase: QTN59_09690; aminopeptidase N: pepN.
NADP+ => NADPH. Isocitrate + NADP+ <=> 2-Oxoglutarate + CO2 + NADPH + H+ (R00267, EC 1.1.1.42). Catalysed by isocitrate dehydrogenase: QTN59_18155.
NADP+ => NADPH. beta-D-Glucose 6-phosphate + NADP+ <=> D-Glucono-1,5-lactone 6-phosphate + NADPH + H+ (R02736, EC 1.1.1.363, 1.1.1.49). Catalysed by glucose-6-phosphate 1-dehydrogenase: zwf (QTN59_15235).
Putrescine => Spermidine. S-Adenosylmethioninamine + Putrescine <=> 5'-Methylthioadenosine + Spermidine (R01920, EC 2.5.1.16). Catalysed by spermidine synthase: QTN59_11875.
Cadaverine => Aminopropylcadaverine. S-Adenosylmethioninamine + Cadaverine <=> 5'-Methylthioadenosine + Aminopropylcadaverine (R08359, EC 2.5.1.16). Catalysed by spermidine synthase: QTN59_11875.
